Organism: Alsobacter soli. Proteins placed by automatic annotation (unreviewed entries).

Sub-pathway: phenylpyruvate from prephenate
Step 1 of 1: prephenate dehydratase (EC 4.2.1.51). Genes: SLNSH_05290 (A0A2T1HX13)
  prephenate + H(+) = 3-phenylpyruvate + CO2 + H2O [RHEA:21648]

Pathway: L-phenylalanine biosynthesis (amino-acid biosynthesis) in Alsobacter soli.
